Organism: Homo sapiens

Components:
- STYX (Serine/threonine/tyrosine-interacting protein, UniProt Q8WUJ0)
- GARIN1B (Golgi-associated RAB2 interactor protein 1B, UniProt Q96KD3)

hu.MAP: huMAP3_01481.1
Evidence: machine learning method evidence used in automatic assertion (ECO:0008004)

Complex: Predicted complex GARIN1B-STYX
Complex Portal accession: CPX-25077